# Tropane, piperidine and pyridine alkaloid biosynthesis - Pseudomonas extremorientalis 1502IPR-01
KEGG pathway pext00960
Organism: Pseudomonas extremorientalis 1502IPR-01
Derived from the reference map by orthology, which does not show that the pathway is active here.
Only part of this genome's gene assignments is listed here.
Class: Metabolism > Biosynthesis of other secondary metabolites

[Reactions]
  L-Phenylalanine <=> Phenylpyruvate. L-Phenylalanine + 2-Oxoglutarate <=> Phenylpyruvate + L-Glutamate (R00694, EC 2.6.1.9). Catalysed by histidinol-phosphate aminotransferase: hisC (LUU92_04695), hisC (LUU92_08540).
